MELO3C020611 targets
Cucumis melo, PlantRegMap

Method: promoter scan with the factor's binding motif, no further support

Genes with the motif in their promoter (204):
MELO3C014539, MELO3C014133, MELO3C024155, MELO3C019766, MELO3C012577, MELO3C021090, MELO3C008385, MELO3C013039, MELO3C001494, MELO3C002056, MELO3C003630, MELO3C020672, MELO3C011858, MELO3C008919, MELO3C011070, MELO3C007568, MELO3C019792, MELO3C006090, MELO3C017764, MELO3C020795, MELO3C027123, MELO3C014970, MELO3C024530, MELO3C014676, MELO3C015505,
MELO3C011387, MELO3C012523, MELO3C021316, MELO3C025246, MELO3C026035, MELO3C017100, MELO3C012249, MELO3C003215, MELO3C021142, MELO3C020153, MELO3C012865, MELO3C006367, MELO3C024006, MELO3C003517, MELO3C003702, MELO3C015463, MELO3C010689, MELO3C012052, MELO3C025040, MELO3C014962, MELO3C008820, MELO3C017189, MELO3C011588, MELO3C008986, MELO3C025386,
MELO3C001549, MELO3C026876, MELO3C012255, MELO3C011674, MELO3C007631, MELO3C027363, MELO3C004688, MELO3C026893, MELO3C008219, MELO3C021234, MELO3C009565, MELO3C025268, MELO3C006348, MELO3C011280, MELO3C018396, MELO3C020215, MELO3C012399, MELO3C000850, MELO3C000888, MELO3C017118, MELO3C024198, MELO3C009401, MELO3C010978, MELO3C025808, MELO3C023231,
MELO3C007773, MELO3C016037, MELO3C007756, MELO3C008918, MELO3C005057, MELO3C007526, MELO3C013431, MELO3C006377, MELO3C000879, MELO3C020282, MELO3C025700, MELO3C021975, MELO3C013569, MELO3C023539, MELO3C009841, MELO3C016493, MELO3C000670, MELO3C017119, MELO3C026847, MELO3C004275, MELO3C008085, MELO3C011039, MELO3C018217, MELO3C002666, MELO3C010255,
MELO3C022843, MELO3C018216, MELO3C026263, MELO3C007439, MELO3C009204, MELO3C021094, MELO3C019644, MELO3C010828, MELO3C009719, MELO3C027135, MELO3C012836, MELO3C023566, MELO3C003715, MELO3C005368, MELO3C010529, MELO3C008061, MELO3C013727, MELO3C012344, MELO3C015444, MELO3C011511, MELO3C006130, MELO3C017506, MELO3C021898, MELO3C003345, MELO3C022894,
MELO3C024451, MELO3C002694, MELO3C002613, MELO3C012240, MELO3C024743, MELO3C002726, MELO3C013355, MELO3C026717, MELO3C022062, MELO3C013601, MELO3C019541, MELO3C016088, MELO3C002214, MELO3C002471, MELO3C012217, MELO3C009230, MELO3C017928, MELO3C017909, MELO3C009235, MELO3C016114, MELO3C007857, MELO3C006670, MELO3C021748, MELO3C016813, MELO3C026351,
MELO3C022223, MELO3C000746, MELO3C003824, MELO3C015335, MELO3C007834, MELO3C022593, MELO3C021463, MELO3C022357, MELO3C001181, MELO3C014044, MELO3C019802, MELO3C020313, MELO3C016484, MELO3C017941, MELO3C004918, MELO3C003564, MELO3C002067, MELO3C014395, MELO3C015260, MELO3C012607, MELO3C021491, MELO3C022413, MELO3C010920, MELO3C025152, MELO3C022577,
MELO3C010197, MELO3C020023, MELO3C008956, MELO3C010119, MELO3C008029, MELO3C026274, MELO3C021572, MELO3C024022, MELO3C016019, MELO3C012495, MELO3C017975, MELO3C015023, MELO3C011331, MELO3C009167, MELO3C011931, MELO3C014017, MELO3C006577, MELO3C009378, MELO3C024326, MELO3C004653, MELO3C011197, MELO3C021626, MELO3C024730, MELO3C022227, MELO3C023495,
MELO3C004344, MELO3C010196, MELO3C013354, MELO3C011149
